# Cytoskeleton organisation > microfilament network > actin organisation > regulator protein (SCAB)

Organism: Solanum tuberosum
Source: MapMan bin assignment (PLAZA 5.0)

Genes assigned to this bin (1):
- LOC102582276 (stomatal closure-related actin-binding protein 3-like)

Identifier: 20.2.3.1
Parent bin: Cytoskeleton organisation > microfilament network > actin organisation
